Pathway: Sulfur relay system - Streptococcus infantarius subsp. infantarius
KEGG pathway sif04122
Organism: Streptococcus infantarius subsp. infantarius (Prokaryotes > Bacteria > Bacilli > Streptococcus)
Derived from the reference map by orthology, which does not show that the pathway is active here.
Class: Genetic Information Processing > Folding, sorting and degradation

Interactions and regulation (reference wiring, genes placed by orthology):
- Sinf_0821 [iscS] activates thiI.

Genes:
- trmU (Sinf_1939): tRNA(5-methylaminomethyl-2-thiouridylate)-methyl transferase [K00566; EC 2.8.1.13]
- thiI (Sinf_1163): thiamine biosynthesis protein ThiI [K03151; EC 2.8.1.4]
- Sinf_0821: cysteine desulfurase [K04487; EC 2.8.1.7]
